Protein lipoylation via exogenous pathway in Lophiotrema nucula

Class: Protein modification. Proteins placed by automatic annotation (unreviewed entries).

Other members. Genes: BDV96DRAFT_489278 (A0A6A5ZG26)
